Organism: Ceratocystis fimbriata CBS 114723. Proteins placed by automatic annotation (unreviewed entries).

Sub-pathway: L-homocysteine from S-adenosyl-L-homocysteine
Step 1 of 1: adenosylhomocysteinase (EC 3.13.2.1). Genes: SAH1 (CFIMG_001970RA, A0A2C5X3Z5)
  S-adenosyl-L-homocysteine + H2O = L-homocysteine + adenosine [RHEA:21708]

Pathway: L-homocysteine biosynthesis (amino-acid biosynthesis) in Ceratocystis fimbriata CBS 114723.
